# Oxidative phosphorylation - Yoonia rhodophyticola
KEGG pathway yrh00190
Organism: Yoonia rhodophyticola (Prokaryotes > Bacteria > Alphaproteobacteria > Yoonia)
Derived from the reference map by orthology, which does not show that the pathway is active here.
Only part of this genome's gene assignments is listed here.
Class: Metabolism > Energy metabolism

## Reactions
- Succinate + Quinone => Fumarate + Hydroquinone. Quinone + Succinate <=> Hydroquinone + Fumarate (R02164, EC 1.3.5.1). Catalysed by succinate dehydrogenase flavoprotein subunit: sdhA (AABB31_20725); succinate dehydrogenase cytochrome b subunit: sdhC (AABB31_20735); succinate dehydrogenase membrane anchor subunit: sdhD (AABB31_20730).
- Ubiquinone + NADH + H+ => Ubiquinol + NAD+. Ubiquinone + NADH + H+ + 4 H+ <=> Ubiquinol + NAD+ + 4 H+ (R11945, EC 7.1.1.2). Catalysed by NADH-quinone oxidoreductase subunit D: AABB31_12565; NADH-quinone oxidoreductase subunit F: nuoF (AABB31_12590); NADH-quinone oxidoreductase subunit G: nuoG (AABB31_12620); NADH-quinone oxidoreductase subunit H: nuoH (AABB31_12625); NADH-quinone oxidoreductase subunit I: nuoI (AABB31_12640); NADH-quinone oxidoreductase subunit K: nuoK (AABB31_12670); NADH-quinone oxidoreductase subunit L: nuoL (AABB31_12675); NADH-quinone oxidoreductase subunit N: nuoN (AABB31_12685).

## Other genes on the map
- ccoN (AABB31_08775): cytochrome c oxidase cbb3-type subunit I [K00404; EC 7.1.1.9]
- ccoO (AABB31_08780): cytochrome c oxidase cbb3-type subunit II [K00405]
- ccoP (AABB31_08790): cytochrome c oxidase cbb3-type subunit III [K00406]
- petA (AABB31_02970): ubiquinol-cytochrome c reductase iron-sulfur subunit [K00411; EC 7.1.1.8]
- atpA (AABB31_02305): F-type H+/Na+-transporting ATPase subunit alpha [K02111; EC 7.1.2.2, 7.2.2.1]
- atpD (AABB31_02295): F-type H+/Na+-transporting ATPase subunit beta [K02112; EC 7.1.2.2, 7.2.2.1]
- cyoE (AABB31_09410): heme o synthase [K02257; EC 2.5.1.141]
- ctaA (AABB31_15145): heme a synthase [K02259; EC 1.17.99.9]
- ctaD (AABB31_11740): cytochrome c oxidase subunit I [K02274; EC 7.1.1.9]
- coxB (AABB31_09405): cytochrome c oxidase subunit II [K02275; EC 7.1.1.9]
- ppk2 (AABB31_02630): polyphosphate kinase [K22468; EC 2.7.4.34]
- ppk2 (AABB31_15215): polyphosphate kinase [K22468; EC 2.7.4.34]

## Modules complete in this genome
- Cytochrome c oxidase, cbb3-type (M00156)
- NADH:quinone oxidoreductase, prokaryotes (M00144)
- Succinate dehydrogenase, prokaryotes (M00149)
- Cytochrome bc1 complex respiratory unit (M00151)
- Cytochrome c oxidase, prokaryotes (M00155)
- F-type ATPase, prokaryotes and chloroplasts (M00157)
